Transport in Paraglaciecola polaris LMG 21857
Subsystem of EMBL GEMs Paraglaciecola polaris LMG 21857, a genome-scale metabolic model of Paraglaciecola polaris LMG 21857. It holds 72 reactions and 53 genes.
The model file names no subsystems; reactions are grouped by the subsystem or pathway that their identifiers have in BiGG, VMH, KEGG or MetaCyc, so a group may be only a fragment of its pathway.

1. 2 Phosphoglycolate transport inout via proton symport (2PGLYCt6)
   H+ [extracellular space] + 2-Phosphoglycolate [extracellular space] <=> 2-Phosphoglycolate [cytosol] + H+ [cytosol]

2. L arabinitol transport via passive diffusion (ABTt_1)
   L Arabinitol [extracellular space] <=> L Arabinitol [cytosol]

3. Acetoin transport via ABC system (ACTNabc)
   ATP [cytosol] + H2O [cytosol] + R Acetoin [extracellular space] => ADP [cytosol] + H+ [cytosol] + Phosphate [cytosol] + R Acetoin [cytosol]

4. Adenosine transport in via proton symport (ADNt2)
   Adenosine [extracellular space] + H+ [extracellular space] => Adenosine [cytosol] + H+ [cytosol]
   Genes: WP_040514938.1

5. Agmatine/putrescine antiporter (periplasm) (AGMPTRCtpp)
   Putrescine [cytosol] + Agmatine [periplasm] <=> Agmatine [cytosol] + Putrescine [periplasm]
   Genes: WP_007103370.1

6. L-arabinose transport via proton symport (ARBt2r)
   L-Arabinose [extracellular space] + H+ [extracellular space] <=> L-Arabinose [cytosol] + H+ [cytosol]
   Genes: WP_007103660.1 or WP_007106879.1

7. L aspartate reversible transport via proton symport (ASPt2r)
   L-Aspartate [extracellular space] + H+ [extracellular space] <=> L-Aspartate [cytosol] + H+ [cytosol]
   Genes: WP_007104507.1

8. Cadminum transport out via antiport (CD2t4)
   Cadmium [cytosol] + H+ [extracellular space] + Potassium [extracellular space] => H+ [cytosol] + Potassium [cytosol] + Cadmium [extracellular space]
   Genes: WP_007106060.1

9. Choline sulfate transport in via ABC system (CHOLSabc_1)
   ATP [cytosol] + H2O [cytosol] + Choline sulfate [extracellular space] => ADP [cytosol] + H+ [cytosol] + Phosphate [cytosol] + Choline sulfate [cytosol]

10. Citrate transport in via Co complex (CITt13)
   Citrate [extracellular space] + Co2+ [extracellular space] + H+ [extracellular space] => Citrate [cytosol] + Co2+ [cytosol] + H+ [cytosol]

11. Cytidine transport in via proton symport (CYTDt2)
   Cytidine [extracellular space] + H+ [extracellular space] => Cytidine [cytosol] + H+ [cytosol]
   Genes: WP_040514938.1

12. Diacetyl transport out via proton antiport (DACTt3)
   H+ [extracellular space] + Diacetyl [cytosol] => H+ [cytosol] + Diacetyl [extracellular space]

13. D-alanine transport via proton symport (DALAt2r)
   D-Alanine [extracellular space] + H+ [extracellular space] <=> D-Alanine [cytosol] + H+ [cytosol]
   Genes: WP_007103234.1 or WP_040515344.1

14. Dodecanoate transport via proton symport (DDCAt2pp)
   Dodecanoate (n-C12:0) [periplasm] + H+ [periplasm] => Dodecanoate (n-C12:0) [cytosol] + H+ [cytosol]
   Genes: WP_007106631.1

15. D-serine transport via proton symport (DSERt2)
   H+ [extracellular space] + D-Serine [extracellular space] <=> H+ [cytosol] + D-Serine [cytosol]
   Genes: WP_007103234.1

16. 1-deoxy-d-xyluose transport (DXYLUDtex)
   1-deoxy-D-xylulose [extracellular space] <=> 1-deoxy-D-xylulose [periplasm]

17. Iron  III  dicitrate transport via ABC system (FEDCabc)
   ATP [cytosol] + H2O [cytosol] + 2 Citrate [extracellular space] + Fe3+ [extracellular space] => ADP [cytosol] + 2 Citrate [cytosol] + Fe3+ [cytosol] + H+ [cytosol] + Phosphate [cytosol]
   Genes: WP_040513706.1

18. Formate transport in via proton symport (FORt2)
   Formate [extracellular space] + H+ [extracellular space] => Formate [cytosol] + H+ [cytosol]
   Genes: WP_040514035.1

19. D-fructose transport via PEP:Pyr PTS (FRUpts)
   Phosphoenolpyruvate [cytosol] + D-Fructose [extracellular space] => D-Fructose 1-phosphate [cytosol] + Pyruvate [cytosol]
   Genes: WP_007107382.1

20. D-fructose transport in via proton symport (periplasm) (FRUt3)
   D-Fructose [periplasm] + H+ [periplasm] => D-Fructose [cytosol] + H+ [cytosol]
   Genes: WP_007106884.1

21. D-galactonate transport via proton symport, reversible (GALCTNt2r)
   D-Galactonate [extracellular space] + H+ [extracellular space] <=> D-Galactonate [cytosol] + H+ [cytosol]
   Genes: WP_007106393.1

22. D galactose transport in via proton symport (GALt2)
   D-Galactose [extracellular space] + H+ [extracellular space] => D-Galactose [cytosol] + H+ [cytosol]
   Genes: WP_007103660.1 or WP_007106877.1

23. D-galacturonate transport via proton symport, reversible (GALURt2r)
   D-Galacturonate [extracellular space] + H+ [extracellular space] <=> D-Galacturonate [cytosol] + H+ [cytosol]
   Genes: WP_007106954.1

24. D-glucose transport via ABC system (GLCabc), EC 3.6.3.17
   ATP [cytosol] + H2O [cytosol] + D-Glucose [extracellular space] => ADP [cytosol] + D-Glucose [cytosol] + H+ [cytosol] + Phosphate [cytosol]
   Genes: WP_007103893.1 and WP_007103895.1 and WP_040515351.1

25. D-gluconate transport via proton symport, reversible (GLCNt2r)
   D-Gluconate [extracellular space] + H+ [extracellular space] <=> D-Gluconate [cytosol] + H+ [cytosol]
   Genes: WP_007105108.1

26. D-glucuronate transport via proton symport, reversible (GLCURt2r)
   D-Glucuronate [extracellular space] + H+ [extracellular space] <=> D-Glucuronate [cytosol] + H+ [cytosol]
   Genes: WP_007106954.1

27. Glucan transport via ATP transporter (GLUCAN2abc)
   ATP [cytosol] + H2O [cytosol] + Beta-1,3/1,4-glucan (Barley, n=6, Glc beta1->3,4 Glc) [extracellular space] => ADP [cytosol] + H+ [cytosol] + Phosphate [cytosol] + Beta-1,3/1,4-glucan (Barley, n=6, Glc beta1->3,4 Glc) [cytosol]

28. Glucan transport via ATP transporter (GLUCANabc)
   ATP [cytosol] + H2O [cytosol] + Beta-1,3/1,4-glucan (Barley, n=4, Glc beta1->3,4 Glc) [extracellular space] => ADP [cytosol] + H+ [cytosol] + Phosphate [cytosol] + Beta-1,3/1,4-glucan (Barley, n=4, Glc beta1->3,4 Glc) [cytosol]

29. L glutamate transport via proton symport  reversible (GLUt2r)
   L-Glutamate [extracellular space] + H+ [extracellular space] <=> L-Glutamate [cytosol] + H+ [cytosol]
   Genes: WP_007104507.1

30. Glycerol 3 phosphate transport in via proton symport (GLY3Pt2)
   Glycerol 3-phosphate [extracellular space] + H+ [extracellular space] => Glycerol 3-phosphate [cytosol] + H+ [cytosol]
   Genes: WP_007106784.1

31. Glycine betaine transport via proton symport, reversible (GLYBt2r)
   Glycine betaine [extracellular space] + H+ [extracellular space] <=> Glycine betaine [cytosol] + H+ [cytosol]
   Genes: WP_007105579.1

32. Glycerol-3-phosphate : phosphate antiporter (GLYC3Pt6)
   Phosphate [cytosol] + Glycerol 3-phosphate [extracellular space] => Glycerol 3-phosphate [cytosol] + Phosphate [extracellular space]
   Genes: WP_007106784.1

33. H2CO3TP
   Carbonic acid [extracellular space] <=> Carbonic acid [cytosol]

34. Hexadecanoate transport via proton symport (HDCAt2pp)
   H+ [periplasm] + Hexadecanoate (n-C16:0) [periplasm] => H+ [cytosol] + Hexadecanoate (n-C16:0) [cytosol]
   Genes: WP_007103171.1 or WP_007103592.1

35. Indoleacetaldehyde transport  extracellular (ID3ACALDt)
   Indole 3 acetaldehyde [cytosol] <=> Indole 3 acetaldehyde [extracellular space]

36. Inositol transport in via proton symport (INSTt2)
   H+ [extracellular space] + Myo-Inositol [extracellular space] <=> H+ [cytosol] + Myo-Inositol [cytosol]

37. Laminoribiose transport via ABC-transporter (LMN2abc)
   ATP [cytosol] + H2O [cytosol] + Laminaribiose [extracellular space] => ADP [cytosol] + H+ [cytosol] + Phosphate [cytosol] + Laminaribiose [cytosol]

38. L lysine transport out via proton antiport reversible (LYSt3r)
   L-Lysine [cytosol] + H+ [extracellular space] => H+ [cytosol] + L-Lysine [extracellular space]
   Genes: WP_040513879.1

39. Malate HNa lactate antiporter (MALt10)
   L-Lactate [cytosol] + Sodium [cytosol] + 2 H+ [extracellular space] + L-Malate [extracellular space] => 2 H+ [cytosol] + L-Malate [cytosol] + L-Lactate [extracellular space] + Sodium [extracellular space]
   Genes: WP_007104548.1

40. Maltose transport via ABC system (MALTabc), EC 3.6.3.19
   ATP [cytosol] + H2O [cytosol] + Maltose [extracellular space] => ADP [cytosol] + H+ [cytosol] + Maltose [cytosol] + Phosphate [cytosol]
   Genes: WP_007103893.1 and WP_007103895.1 and WP_040515351.1

41. MALTHPabc
   ATP [cytosol] + H2O [cytosol] + Maltoheptaose [extracellular space] => ADP [cytosol] + H+ [cytosol] + Maltoheptaose [cytosol] + Phosphate [cytosol]
   Genes: WP_007103893.1 and WP_007103895.1 and WP_040515351.1

42. MAN1P transport inout via proton symport (MAN1Pt6)
   H+ [extracellular space] + D-Mannose 1-phosphate [extracellular space] <=> H+ [cytosol] + D-Mannose 1-phosphate [cytosol]

43. Mannotetraose transport via ABC transporter (MANTTRabc)
   ATP [cytosol] + H2O [cytosol] + Mannotetraose [extracellular space] => ADP [cytosol] + H+ [cytosol] + Phosphate [cytosol] + Mannotetraose [cytosol]

44. Magnesium transport in/out via permease (no H+) (MGt5)
   Magnesium [extracellular space] => Magnesium [cytosol]
   Genes: WP_007105765.1 or WP_007106946.1

45. Manganese transport in via proton symport (MNt2)
   H+ [extracellular space] + Mn2+ [extracellular space] => H+ [cytosol] + Mn2+ [cytosol]
   Genes: WP_007103614.1 or WP_040515566.1

46. NADH: quinone oxidoreductas, NQR-type (NADHNQR)
   4 H+ [cytosol] + Sodium [cytosol] + NADH [cytosol] + Ubiquinone-8 [cytosol] => NAD+ [cytosol] + Ubiquinol-8 [cytosol] + 3 H+ [periplasm] + Sodium [periplasm]
   Genes: WP_006992653.1 and WP_007104277.1 and WP_007104278.1 and WP_007104279.1 and WP_007104280.1 and WP_083882020.1

47. Sodium proton antiporter (H:NA is 2) (NAt3_2)
   Sodium [cytosol] + 2 H+ [extracellular space] => 2 H+ [cytosol] + Sodium [extracellular space]
   Genes: WP_007104765.1

48. Ammonia ireversible transport (periplasm) (NH4tpp_1)
   H+ [periplasm] + Ammonium [periplasm] => H+ [cytosol] + Ammonium [cytosol]
   Genes: WP_007103494.1

49. Nickel transport via ABC system (NIabc), EC 3.6.3.24
   ATP [cytosol] + H2O [cytosol] + Nickel [extracellular space] => ADP [cytosol] + H+ [cytosol] + Nickel [cytosol] + Phosphate [cytosol]

50. Nitrate transport in via nitrite antiport (NO3t7)
   Nitrite [cytosol] + Nitrate [extracellular space] => Nitrate [cytosol] + Nitrite [extracellular space]
   Genes: WP_007104436.1

51. Octadecanoate transport via proton symport (OCDCAt2pp)
   H+ [periplasm] + Octadecanoate (n-C18:0) [periplasm] => H+ [cytosol] + Octadecanoate (n-C18:0) [cytosol]
   Genes: WP_007105229.1

52. Octadecenoate transport via proton symport (OCDCEAt2pp)
   H+ [periplasm] + Octadecenoate (n-C18:1) [periplasm] => H+ [cytosol] + Octadecenoate (n-C18:1) [cytosol]
   Genes: WP_007105229.1

53. Phosphate transport via ABC system (PIabc), EC 3.6.3.27
   ATP [cytosol] + H2O [cytosol] + Phosphate [extracellular space] => ADP [cytosol] + H+ [cytosol] + 2 Phosphate [cytosol]
   Genes: WP_007106805.1

54. Raffinose transport in via proton symport (RAFFINt2)
   H+ [extracellular space] + Raffinose [extracellular space] => H+ [cytosol] + Raffinose [cytosol]

55. D-ribose transport via ABC system (RIBabc), EC 3.6.3.17
   ATP [cytosol] + H2O [cytosol] + D-Ribose [extracellular space] => ADP [cytosol] + H+ [cytosol] + Phosphate [cytosol] + D-Ribose [cytosol]
   Genes: WP_007103893.1 and WP_007103895.1 and WP_040515351.1

56. Ferredoxin:NAD oxidoreductase ( 2 protons traslocation) (RNF)
   3 H+ [cytosol] + NAD+ [cytosol] + Ferredoxin (reduced form 4:2) [cytosol] => NADH [cytosol] + 2 H+ [extracellular space] + Ferredoxin (oxidized form 4:2) [cytosol]
   Genes: WP_007107141.1 and WP_007107142.1 and WP_007107143.1 and WP_007107144.1 and WP_007107145.1 and WP_007107146.1

57. Sulfate transport in via proton symport (SO4t2)
   H+ [extracellular space] + Sulfate [extracellular space] => H+ [cytosol] + Sulfate [cytosol]
   Genes: WP_007105258.1 or WP_007107302.1

58. Spermidine transport in via proton symport (SPMDt2pp)
   H+ [periplasm] + Spermidine [periplasm] => H+ [cytosol] + Spermidine [cytosol]

59. Sulfur diffusion (St)
   Sulfur [extracellular space] <=> Sulfur [cytosol]
   Genes: none (spontaneous)

60. Thymidine transport in via proton symport (THMDt2)
   H+ [extracellular space] + Thymidine [extracellular space] => H+ [cytosol] + Thymidine [cytosol]
   Genes: WP_040514938.1

61. L threonine reversible transport via proton symport (THRt2r)
   H+ [extracellular space] + L-Threonine [extracellular space] <=> H+ [cytosol] + L-Threonine [cytosol]
   Genes: WP_007104861.1

62. Trehalose  transport via ABC system (TREabc)
   ATP [cytosol] + H2O [cytosol] + Trehalose [extracellular space] => ADP [cytosol] + H+ [cytosol] + Phosphate [cytosol] + Trehalose [cytosol]
   Genes: WP_007103893.1 and WP_007103895.1 and WP_040515351.1

63. Tetradecanoate transport via proton symport (TTDCAt2pp)
   H+ [periplasm] + Tetradecanoate (n-C14:0) [periplasm] => H+ [cytosol] + Tetradecanoate (n-C14:0) [cytosol]
   Genes: WP_007106631.1

64. Xylotriose ABC transport (XYL3abc)
   ATP [cytosol] + H2O [cytosol] + Xylotriose [extracellular space] => ADP [cytosol] + H+ [cytosol] + Phosphate [cytosol] + Xylotriose [cytosol]

65. D-xylose transport via ABC system (XYLabc)
   ATP [cytosol] + H2O [cytosol] + D-Xylose [extracellular space] => ADP [cytosol] + H+ [cytosol] + Phosphate [cytosol] + D-Xylose [cytosol]
   Genes: WP_007103893.1 and WP_007103895.1 and WP_040515351.1

66. Oligo-xylan ABC transport (XYLANabc)
   ATP [cytosol] + H2O [cytosol] + Xylan (4 backbone units, 1 glcur side chain) [extracellular space] => ADP [cytosol] + H+ [cytosol] + Phosphate [cytosol] + Xylan (4 backbone units, 1 glcur side chain) [cytosol]

67. Xylobiose ABC transport (XYLBabc)
   ATP [cytosol] + H2O [cytosol] + Xylobiose [extracellular space] => ADP [cytosol] + H+ [cytosol] + Phosphate [cytosol] + Xylobiose [cytosol]

68. D-xylose transport in via proton symport (XYLt2)
   H+ [extracellular space] + D-Xylose [extracellular space] => H+ [cytosol] + D-Xylose [cytosol]
   Genes: WP_007103660.1

69. Citrate transport in via Zn complex (CITt15)
   Citrate [extracellular space] + H+ [extracellular space] + Zinc [extracellular space] => Citrate [cytosol] + H+ [cytosol] + Zinc [cytosol]

70. Zinc transport out via antiport (ZN2t4)
   Zinc [cytosol] + H+ [extracellular space] + Potassium [extracellular space] => H+ [cytosol] + Potassium [cytosol] + Zinc [extracellular space]
   Genes: WP_007106060.1

71. Copper transport via ABC system (Cuabc), EC 3.6.3.4
   ATP [cytosol] + H2O [cytosol] + Cu2+ [extracellular space] => ADP [cytosol] + Cu2+ [cytosol] + H+ [cytosol] + Phosphate [cytosol]

72. Copper export via ATPase (Cut1), EC 3.6.3.4
   ATP [cytosol] + Cu2+ [cytosol] + H2O [cytosol] => ADP [cytosol] + H+ [cytosol] + Phosphate [cytosol] + Cu2+ [extracellular space]
   Genes: WP_007104088.1 or WP_007106076.1 or WP_080663258.1